Organism: Wolbachia pipientis. Proteins placed by automatic annotation (unreviewed entries).

Member: phosphatidylglycerol--prolipoprotein diacylglyceryl transferase (EC 2.5.1.145). Genes: lgt (BIY23_00155, A0A1E7QKA6)
  L-cysteinyl-[prolipoprotein] + a 1,2-diacyl-sn-glycero-3-phospho-(1'-sn-glycerol) = an S-1,2-diacyl-sn-glyceryl-L-cysteinyl-[prolipoprotein] + sn-glycerol 1-phosphate + H(+) [RHEA:56712]

Pathway: lipoprotein biosynthesis (diacylglyceryl transfer) (protein modification) in Wolbachia pipientis.
